Protein modification > targeting peptide maturation > mitochondrion > MPP mitochondrial signal peptidase heterodimer > subunit alpha
Cucumis sativus, MapMan bin assignment (MapMan store resource 536)

Identifier: 18.11.2.2.1
Parent bin: Protein modification > targeting peptide maturation > mitochondrion > MPP mitochondrial signal peptidase heterodimer

Genes assigned to this bin (2):
- csav3_2g001700
- csav3_3g023470
